# Monobactam biosynthesis - Neopusillimonas aestuarii
KEGG pathway pud00261
Organism: Neopusillimonas aestuarii (Prokaryotes > Bacteria > Betaproteobacteria > Neopusillimonas)
Projected from a reference pathway through KEGG orthologs, so not all of it need apply to this organism.
Only part of this genome's gene assignments is listed here.
Class: Metabolism > Biosynthesis of other secondary metabolites

Reactions
- L-Aspartate => 4-Phospho-L-aspartate. ATP + L-Aspartate <=> ADP + 4-Phospho-L-aspartate (R00480, EC 2.7.2.4). Catalysed by aspartate kinase: G9Q38_13265.
- Sulfate => Adenylyl sulfate. ATP + Sulfate <=> Diphosphate + Adenylyl sulfate (R00529, EC 2.7.7.4). Catalysed by bifunctional enzyme CysN/CysC: cysN (G9Q38_02395); sulfate adenylyltransferase subunit 2: cysD (G9Q38_02400).
- Pyruvate + L-Aspartate 4-semialdehyde => (2S,4S)-4-Hydroxy-2,3,4,5-tetrahydrodipicolinate. L-Aspartate 4-semialdehyde + Pyruvate <=> (2S,4S)-4-Hydroxy-2,3,4,5-tetrahydrodipicolinate + H2O (R10147, EC 4.3.3.7). Catalysed by 4-hydroxy-tetrahydrodipicolinate synthase: G9Q38_13425.
- (2S,4S)-4-Hydroxy-2,3,4,5-tetrahydrodipicolinate => 2,3,4,5-Tetrahydrodipicolinate. 2,3,4,5-Tetrahydrodipicolinate + NAD+ + H2O <=> (2S,4S)-4-Hydroxy-2,3,4,5-tetrahydrodipicolinate + NADH + H+ (R04198, EC 1.17.1.8). Catalysed by 4-hydroxy-tetrahydrodipicolinate reductase: dapB (G9Q38_07340).
- (2S,4S)-4-Hydroxy-2,3,4,5-tetrahydrodipicolinate => 2,3,4,5-Tetrahydrodipicolinate. 2,3,4,5-Tetrahydrodipicolinate + NADP+ + H2O <=> (2S,4S)-4-Hydroxy-2,3,4,5-tetrahydrodipicolinate + NADPH + H+ (R04199, EC 1.17.1.8). Catalysed by 4-hydroxy-tetrahydrodipicolinate reductase: dapB.
- (S)-4-Hydroxymandelate => 4-Hydroxyphenylglyoxylate. (S)-4-Hydroxymandelate + Oxygen <=> 4-Hydroxyphenylglyoxylate + Hydrogen peroxide (R06633, EC 1.1.3.46). Catalysed by 4-hydroxymandelate oxidase: G9Q38_09430.

Other genes on the map
- asd (G9Q38_10200): aspartate-semialdehyde dehydrogenase [K00133; EC 1.2.1.11]
